Isopentenyl diphosphate biosynthesis via mevalonate pathway in Talaromyces stipitatus ATCC 10500

Class: Isoprenoid biosynthesis. Proteins placed by automatic annotation (unreviewed entries).

Sub-pathway: isopentenyl diphosphate from (R)-mevalonate
Step 1 of 3: mevalonate kinase (EC 2.7.1.36). Genes: TSTA_046840 (B8MK77)
  (R)-mevalonate + ATP = (R)-5-phosphomevalonate + ADP + H(+) [RHEA:17065]
Step 2 of 3: phosphomevalonate kinase (EC 2.7.4.2). Genes: TSTA_093700 (B8M1N7)
  (R)-5-phosphomevalonate + ATP = (R)-5-diphosphomevalonate + ADP [RHEA:16341]
Step 3 of 3: diphosphomevalonate decarboxylase (EC 4.1.1.33). Genes: TSTA_071670 (B8LUJ8)
  (R)-5-diphosphomevalonate + ATP = isopentenyl diphosphate + ADP + CO2 + phosphate [RHEA:23732]

Not placed at a step:
Other members. Genes: TSTA_019900 (B8MEP8)
